A KEGG organism pathway
Organism: Psittacula echo (Mauritius parakeet) (Eukaryotes > Animals > Birds > Psittaciformes)
Genes are placed on KEGG's reference pathway by orthology. The organism may not use every step.
Only part of this genome's gene assignments is listed here.

Reactions
- Enzyme N6-(dihydrolipoyl)lysine => Enzyme N6-(lipoyl)lysine. Enzyme N6-(dihydrolipoyl)lysine + NAD+ <=> Enzyme N6-(lipoyl)lysine + NADH + H+ (R07618, EC 1.8.1.4). Catalysed by dihydrolipoyl dehydrogenase: DLD (308231156).
- 3-Methylglutaconyl-CoA <=> (S)-3-Hydroxy-3-methylglutaryl-CoA. (S)-3-Hydroxy-3-methylglutaryl-CoA <=> 3-Methylglutaconyl-CoA + H2O (R02085, EC 4.2.1.18). Catalysed by methylglutaconyl-CoA hydratase: AUH (308231806).
- Propanoyl-CoA => (S)-Methylmalonyl-CoA. ATP + Propanoyl-CoA + HCO3- <=> ADP + Orthophosphate + (S)-Methylmalonyl-CoA (R01859, EC 6.4.1.3). Catalysed by propionyl-CoA carboxylase beta subunit: PCCB (308224169).
- (R)-Methylmalonyl-CoA <=> Succinyl-CoA (R00833, EC 5.4.99.2). Catalysed by methylmalonyl-CoA mutase: MMUT (308220283).
- 2-Methylbut-2-enoyl-CoA => (2S,3S)-3-Hydroxy-2-methylbutanoyl-CoA. (2S,3S)-3-Hydroxy-2-methylbutanoyl-CoA <=> 2-Methylbut-2-enoyl-CoA + H2O (R04204, EC 4.2.1.17). Catalysed by enoyl-CoA hydratase / 3-hydroxyacyl-CoA dehydrogenase / 3,2-trans-enoyl-CoA isomerase: EHHADH (308224414).
- (2S,3S)-3-Hydroxy-2-methylbutanoyl-CoA <=> 2-Methylacetoacetyl-CoA. (2S,3S)-3-Hydroxy-2-methylbutanoyl-CoA + NAD+ <=> 2-Methylacetoacetyl-CoA + NADH + H+ (R04203, EC 1.1.1.35). Catalysed by enoyl-CoA hydratase / 3-hydroxyacyl-CoA dehydrogenase / 3,2-trans-enoyl-CoA isomerase: EHHADH.
- 2-Methylacetoacetyl-CoA => Propanoyl-CoA + Acetyl-CoA. Propanoyl-CoA + Acetyl-CoA <=> CoA + 2-Methylacetoacetyl-CoA (R00927, EC 2.3.1.16). Catalysed by acetyl-CoA acyltransferase 2: ACAA2 (308232167).
- Acetyl-CoA <=> Acetoacetyl-CoA. 2 Acetyl-CoA <=> CoA + Acetoacetyl-CoA (R00238, EC 2.3.1.16). Catalysed by acetyl-CoA acyltransferase 2: ACAA2.
- 2-Methylprop-2-enoyl-CoA => (S)-3-Hydroxyisobutyryl-CoA. 2-Methylprop-2-enoyl-CoA + H2O <=> (S)-3-Hydroxyisobutyryl-CoA (R04224, EC 4.2.1.17). Catalysed by enoyl-CoA hydratase / 3-hydroxyacyl-CoA dehydrogenase / 3,2-trans-enoyl-CoA isomerase: EHHADH.
- (S)-3-Hydroxyisobutyryl-CoA => (S)-3-Hydroxyisobutyrate. (S)-3-Hydroxyisobutyryl-CoA + H2O <=> CoA + (S)-3-Hydroxyisobutyrate (R05064, EC 3.1.2.4). Catalysed by 3-hydroxyisobutyryl-CoA hydrolase: HIBCH (308222750).
- (S)-3-Hydroxyisobutyrate <=> (S)-Methylmalonate semialdehyde. (S)-3-Hydroxyisobutyrate + NAD+ <=> (S)-Methylmalonate semialdehyde + NADH + H+ (R05066, EC 1.1.1.31). Catalysed by 3-hydroxyisobutyrate dehydrogenase: HIBADH (308217541).
- (S)-Methylmalonate semialdehyde => Methylmalonate. (S)-Methylmalonate semialdehyde + NAD+ + H2O <=> Methylmalonate + NADH + H+ (R03869, EC 1.2.1.3). Catalysed by aldehyde dehydrogenase family 9 member A1: ALDH9A1 (308223631).
- (S)-Methylmalonate semialdehyde => Methylmalonate. Methylmalonate + Hydrogen peroxide <=> (S)-Methylmalonate semialdehyde + Oxygen + H2O (R03871, EC 1.2.3.1). Catalysed by aldehyde oxidase: LOC308222647 (308222647), LOC308223291 (308223291).
- 3-Methylcrotonyl-CoA <=> 3-Hydroxyisovaleryl-CoA. 3-Hydroxyisovaleryl-CoA <=> 3-Methylcrotonyl-CoA + H2O (R04137, EC 4.2.1.17). Catalysed by enoyl-CoA hydratase / 3-hydroxyacyl-CoA dehydrogenase / 3,2-trans-enoyl-CoA isomerase: EHHADH.
- Acetoacetate <=> Acetoacetyl-CoA. Succinyl-CoA + Acetoacetate <=> Succinate + Acetoacetyl-CoA (R00410, EC 2.8.3.5). Catalysed by 3-oxoacid CoA-transferase: OXCT1 (308231807).

Name of this pathway: Valine, leucine and isoleucine degradation - Psittacula echo (Mauritius parakeet)
KEGG pathway pech00280
Class: Metabolism > Amino acid metabolism
